MapMan bin: Protein modification > phosphorylation > CAMK protein kinase superfamily > protein kinase (CRK)
Species: Chenopodium quinoa
Database: MapMan bin assignment (PLAZA 5.0)
Identifier: 18.4.5.5
Parent bin: Protein modification > phosphorylation > CAMK protein kinase superfamily

Genes assigned to this bin (7):
LOC110711783, LOC110710674, LOC110738884, LOC110728044, LOC110682274, LOC110717530, LOC110738883
